Complex: Predicted complex EXT1-YME1L1
Organism: Homo sapiens
Complex Portal accession: CPX-19126

Components:
EXT1 (Exostosin-1, UniProt Q16394)
YME1L1 (ATP-dependent zinc metalloprotease YME1L1, UniProt Q96TA2)

hu.MAP: huMAP3_02214.1
Evidence: machine learning method evidence used in automatic assertion (ECO:0008004)